Protein modification > phosphorylation > TKL protein kinase superfamily > protein kinase (LRR-I)
Arabidopsis thaliana, MapMan bin assignment (MapMan store resource 532)

Identifier: 18.4.1.1
Parent bin: Protein modification > phosphorylation > TKL protein kinase superfamily

Genes assigned to this bin (6):
- AT1G67720 (Leucine-rich repeat protein kinase family protein)
- AT2G37050 (Leucine-rich repeat protein kinase family protein)
- AT3G21340 (Leucine-rich repeat protein kinase family protein)
- AT5G48740 (Leucine-rich repeat protein kinase family protein)
- CRLK1 (Protein kinase superfamily protein)
- CRLK2 (Protein kinase superfamily protein)
